L-histidine biosynthesis in Kribbella sindirgiensis

Class: Amino-acid biosynthesis. Proteins placed by automatic annotation (unreviewed entries).

Sub-pathway: L-histidine from 5-phospho-alpha-D-ribose 1-diphosphate
Step 1 of 9: ATP phosphoribosyltransferase (EC 2.4.2.17). Genes: hisG (E0H50_39625, A0A4V2M1L2)
  1-(5-phospho-beta-D-ribosyl)-ATP + diphosphate = 5-phospho-alpha-D-ribose 1-diphosphate + ATP [RHEA:18473]
Step 2 of 9: phosphoribosyl-ATP diphosphatase (EC 3.6.1.31). Genes: hisE (E0H50_39630, A0A4R0HWV6)
  1-(5-phospho-beta-D-ribosyl)-ATP + H2O = 1-(5-phospho-beta-D-ribosyl)-5'-AMP + diphosphate + H(+) [RHEA:22828]
Step 3 of 9: phosphoribosyl-AMP cyclohydrolase (EC 3.5.4.19); phosphoribosyl-ATP diphosphatase (EC 3.6.1.31). Genes: hisI (E0H50_26920, A0A4R0IAC4)
  1-(5-phospho-beta-D-ribosyl)-5'-AMP + H2O = 1-(5-phospho-beta-D-ribosyl)-5-[(5-phospho-beta-D-ribosylamino)methylideneamino]imidazole-4-carboxamide [RHEA:20049]
  1-(5-phospho-beta-D-ribosyl)-ATP + H2O = 1-(5-phospho-beta-D-ribosyl)-5'-AMP + diphosphate + H(+) [RHEA:22828]
Step 4 of 9: 1-(5-phosphoribosyl)-5-[(5-phosphoribosylamino)methylideneamino]imidazole-4-carboxamide isomerase (EC 5.3.1.16). Genes: priA (E0H50_26795, A0A4R0I8H6)
  1-(5-phospho-beta-D-ribosyl)-5-[(5-phospho-beta-D-ribosylamino)methylideneamino]imidazole-4-carboxamide = 5-[(5-phospho-1-deoxy-D-ribulos-1-ylimino)methylamino]-1-(5-phospho-beta-D-ribosyl)imidazole-4-carboxamide [RHEA:15469]
Step 5 of 9: imidazole glycerol-phosphate synthase (EC 4.3.2.10). Genes: hisF (E0H50_26820, A0A4R0IEI8)
  5-[(5-phospho-1-deoxy-D-ribulos-1-ylimino)methylamino]-1-(5-phospho-beta-D-ribosyl)imidazole-4-carboxamide + L-glutamine = D-erythro-1-(imidazol-4-yl)glycerol 3-phosphate + 5-amino-1-(5-phospho-beta-D-ribosyl)imidazole-4-carboxamide + L-glutamate + H(+) [RHEA:24793]
Step 5 of 9: imidazole glycerol-phosphate synthase (EC 4.3.2.10); glutaminase (EC 3.5.1.2). Genes: hisH (E0H50_15155, A0A4R0IPY8)
  5-[(5-phospho-1-deoxy-D-ribulos-1-ylimino)methylamino]-1-(5-phospho-beta-D-ribosyl)imidazole-4-carboxamide + L-glutamine = D-erythro-1-(imidazol-4-yl)glycerol 3-phosphate + 5-amino-1-(5-phospho-beta-D-ribosyl)imidazole-4-carboxamide + L-glutamate + H(+) [RHEA:24793]
  L-glutamine + H2O = L-glutamate + NH4(+) [RHEA:15889]
Step 6 of 9: imidazoleglycerol-phosphate dehydratase (EC 4.2.1.19). Genes: hisB (E0H50_15160, A0A4R0IKM2)
  D-erythro-1-(imidazol-4-yl)glycerol 3-phosphate = 3-(imidazol-4-yl)-2-oxopropyl phosphate + H2O [RHEA:11040]
Step 7 of 9: histidinol-phosphate transaminase (EC 2.6.1.9). Genes: hisC (E0H50_15165, A0A4R0ILV2)
  L-histidinol phosphate + 2-oxoglutarate = 3-(imidazol-4-yl)-2-oxopropyl phosphate + L-glutamate [RHEA:23744]
Step 8 of 9: histidinol-phosphatase (EC 3.1.3.15). Genes: E0H50_32070 (A0A4R0I8P1), hisN (E0H50_04925, A0A4R0J0Y9)
  L-histidinol phosphate + H2O = L-histidinol + phosphate [RHEA:14465]
Step 9 of 9: histidinol dehydrogenase (EC 1.1.1.23). Genes: hisD (E0H50_15170, A0A4R0IIT1)
  L-histidinol + 2 NAD(+) + H2O = L-histidine + 2 NADH + 3 H(+) [RHEA:20641]
